IMP biosynthesis via salvage pathway in Paenactinomyces guangxiensis

Class: Purine metabolism. Proteins placed by automatic annotation (unreviewed entries).

Sub-pathway: IMP from hypoxanthine
Step 1 of 1: hypoxanthine phosphoribosyltransferase (EC 2.4.2.8). Genes: hpt (H1191_16045, A0A7W1WTL6)
  GMP + diphosphate = guanine + 5-phospho-alpha-D-ribose 1-diphosphate [RHEA:25424]
  IMP + diphosphate = hypoxanthine + 5-phospho-alpha-D-ribose 1-diphosphate [RHEA:17973]
